TCA cycle in Tumebacillus avium AR23208

Genome GCF_002162355.1 (Bacilli); 12 of 16 orthologous groups present.

- GltA, Citrate synthase (COG0372; EC 2.3.3.16): CBW65_RS00590 (WP_087455094.1, 383 aa), CBW65_RS11940 (WP_087457021.1, 366 aa)
  oxaloacetate + acetyl-CoA + H2O = citrate + CoA + H(+)
- AcnA, Aconitase A (COG1048; EC 4.2.1.3): CBW65_RS00880 (WP_087455149.1, 646 aa)
  citrate = D-threo-isocitrate
- Icd, Isocitrate dehydrogenase (COG0538; EC 1.1.1.42): CBW65_RS00670 (WP_087455108.1, 429 aa)
  D-threo-isocitrate + NADP(+) = 2-oxoglutarate + CO2 + NADPH
- LeuB, Isocitrate dehydrogenase (COG0473; EC 1.1.1.42): CBW65_RS00885 (WP_087455150.1, 358 aa)
  D-threo-isocitrate + NADP(+) = 2-oxoglutarate + CO2 + NADPH
- SucD, Succinyl-CoA synthetase, alpha subunit (COG0074; EC 6.2.1.5): CBW65_RS16895 (WP_087457802.1, 300 aa)
  succinate + ATP + CoA = succinyl-CoA + ADP + phosphate
- SucC, Succinyl-CoA synthetase, beta subunit (COG0045; EC 6.2.1.5): CBW65_RS16890 (WP_087457801.1, 385 aa)
  succinate + ATP + CoA = succinyl-CoA + ADP + phosphate
- SdhA, Succinate dehydrogenase, flavoprotein subunit (COG1053; EC 1.3.5.1): CBW65_RS21980 (WP_087458697.1, 582 aa)
  a quinone + succinate = fumarate + a quinol
- SdhB/FrdB, Succinate dehydrogenase, Fe-S protein subunit (COG0479; EC 1.3.5.1): CBW65_RS21975 (WP_087458696.1, 249 aa)
  a quinone + succinate = fumarate + a quinol
- TtdA, Fumarate hydratase class I, N-terminal domain (COG1951; EC 4.2.1.2): CBW65_RS02185 (WP_087455393.1, 513 aa)
  (S)-malate = fumarate + H2O
- FumA, Fumarate hydratase class I, C-terminal domain (COG1838; EC 4.2.1.2): CBW65_RS02185 (WP_087455393.1, 513 aa)
  (S)-malate = fumarate + H2O
- FumC, Fumarase hydratase, class II (COG0114; EC 4.2.1.2): CBW65_RS22690 (WP_087458827.1, 463 aa)
  (S)-malate = fumarate + H2O
- Mdh, Malate dehydrogenase (COG0039; EC 1.1.1.37): CBW65_RS00665 (WP_087455107.1, 314 aa)
  (S)-malate + NAD(+) = oxaloacetate + NADH + H(+)
Not found in this genome: AcnB (COG1049), IcdM (COG2838), SucA (COG0567), AllD (COG2055)
